Organism: Thauera propionica. Proteins placed by automatic annotation (unreviewed entries).

Other members. Genes: efp (CGK74_04880, A0A235F2M0)

Pathway: polypeptide chain elongation (protein biosynthesis) in Thauera propionica.
